Organism: Thermoanaerobacter thermohydrosulfuricus WC1. Proteins placed by automatic annotation (unreviewed entries).

Sub-pathway: L-threonine from L-aspartate
Step 1 of 5: aspartate kinase (EC 2.7.2.4). Genes: TthWC1_0140 (M8D1I6)
  L-aspartate + ATP = 4-phospho-L-aspartate + ADP [RHEA:23776]
Step 2 of 5: aspartate-semialdehyde dehydrogenase (EC 1.2.1.11). Genes: asd (TthWC1_0325, M8CS96)
  L-aspartate 4-semialdehyde + phosphate + NADP(+) = 4-phospho-L-aspartate + NADPH + H(+) [RHEA:24284]
Step 3 of 5: homoserine dehydrogenase (EC 1.1.1.3). Genes: TthWC1_2403 (M8CLJ1), TthWC1_0868 (M8CYW1)
  L-homoserine + NADP(+) = L-aspartate 4-semialdehyde + NADPH + H(+) [RHEA:15761]
Step 4 of 5: homoserine kinase (EC 2.7.1.39). Genes: thrB (TthWC1_0870, M8CZ48)
  L-homoserine + ATP = O-phospho-L-homoserine + ADP + H(+) [RHEA:13985]
Step 5 of 5: threonine synthase (EC 4.2.3.1). Genes: TthWC1_0869 (M8CYZ9)
  O-phospho-L-homoserine + H2O = L-threonine + phosphate [RHEA:10840]

Pathway: L-threonine biosynthesis (amino-acid biosynthesis) in Thermoanaerobacter thermohydrosulfuricus WC1.
